Organism: Tumebacillus algifaecis. Proteins placed by automatic annotation (unreviewed entries).

Sub-pathway: L-methionine from S-methyl-5-thio-alpha-D-ribose 1-phosphate
Step 1 of 6: S-methyl-5-thioribose-1-phosphate isomerase (EC 5.3.1.23). Genes: mtnA (CIG75_09955, A0A223D1L9)
  5-(methylsulfanyl)-alpha-D-ribose 1-phosphate = 5-(methylsulfanyl)-D-ribulose 1-phosphate [RHEA:19989]
Step 2 of 6: methylthioribulose 1-phosphate dehydratase (EC 4.2.1.109). Genes: mtnB (CIG75_15770, A0A223D4B6)
  5-(methylsulfanyl)-D-ribulose 1-phosphate = 5-methylsulfanyl-2,3-dioxopentyl phosphate + H2O [RHEA:15549]
Step 4 of 6: 2-hydroxy-3-keto-5-methylthiopentenyl-1-phosphate phosphatase (EC 3.1.3.87). Genes: mtnX (CIG75_15775, A0A223D477)
  2-hydroxy-5-methylsulfanyl-3-oxopent-1-enyl phosphate + H2O = 1,2-dihydroxy-5-(methylsulfanyl)pent-1-en-3-one + phosphate [RHEA:14481]
Step 5 of 6: acireductone dioxygenase (Ni(2+)-requiring) (EC 1.13.11.53); acireductone dioxygenase (Fe(2+)-requiring) (EC 1.13.11.54). Genes: mtnD (CIG75_15765, A0A223D422)
  1,2-dihydroxy-5-(methylsulfanyl)pent-1-en-3-one + O2 = 3-(methylsulfanyl)propanoate + CO + formate + 2 H(+) [RHEA:14161]
  1,2-dihydroxy-5-(methylsulfanyl)pent-1-en-3-one + O2 = 4-methylsulfanyl-2-oxobutanoate + formate + 2 H(+) [RHEA:24504]

Pathway: L-methionine biosynthesis via salvage pathway (amino-acid biosynthesis) in Tumebacillus algifaecis.
